Organism: Cardamine hirsuta
Source: MapMan bin assignment (PLAZA 5.0)

Genes assigned to this bin (2):
- CARHR017240
- CARHR072520

MapMan bin: Solute transport > primary active transport > VHP PPase family > proton-translocating pyrophosphatase (VHP2)
Identifier: 24.1.4.2
Parent bin: Solute transport > primary active transport > VHP PPase family
